Glycerol degradation via glycerol kinase pathway in Infirmifilum lucidum

Class: Polyol metabolism. Proteins placed by automatic annotation (unreviewed entries).

Sub-pathway: sn-glycerol 3-phosphate from glycerol
Step 1 of 1: glycerol kinase (EC 2.7.1.30). Genes: glpK (IG193_01740, A0A7L9FHG7)
  glycerol + ATP = sn-glycerol 3-phosphate + ADP + H(+) [RHEA:21644]
